Pdigitatum (Penicillium-GEMs): N10-formyl-tetrahydrofolate biosynthesis
Organism: Penicillium digitatum
4 reactions and 4 genes.
The model file names no subsystems; reactions are grouped by the subsystem or pathway that their identifiers have in BiGG, VMH, KEGG or MetaCyc, so a group may be only a fragment of its pathway.

reaction | equation | compartment | EC | gene rule | PMID
DIHYDROFOLATEREDUCT-RXN: no name ENZRXN-23144 | a 7,8-dihydrofolate + NADPH + H+ → NADP+ + a tetrahydrofolate | CCO-CYTOSOL | - | 1581 | -
GLYOHMETRANS-RXN: no name ENZRXN3O-1420 | a tetrahydrofolate + L-serine ⇌ a 5,10-methylene-tetrahydrofolate + H2O + glycine | CCO-CYTOSOL | - | 3160 or 6267 | -
1.5.1.20-RXN: no name ENZRXN-9627 | a 5,10-methylene-tetrahydrofolate + H+ + NADH → NAD+ + an N5-methyl-tetrahydrofolate | CCO-CYTOSOL | - | 5138 | -
THYMIDYLATESYN-RXN: no name ENZRXN-9564 | a 5,10-methylene-tetrahydrofolate + dUMP → a 7,8-dihydrofolate + dTMP | CCO-CYTOSOL | - | 1581 | -